A KEGG organism pathway
Organism: Mucilaginibacter ginsenosidivorax (Prokaryotes > Bacteria > Bacteroidota > Mucilaginibacter)
Derived from the reference map by orthology, which does not show that the pathway is active here.

[Reactions]
- L-Tyrosine => L-Tyrosyl-tRNA(Tyr). ATP + L-Tyrosine + tRNA(Tyr) <=> AMP + Diphosphate + L-Tyrosyl-tRNA(Tyr) (R02918, EC 6.1.1.1). Catalysed by tyrosyl-tRNA synthetase: FSB76_05990.
- L-Alanine => L-Alanyl-tRNA. ATP + L-Alanine + tRNA(Ala) <=> AMP + Diphosphate + L-Alanyl-tRNA (R03038, EC 6.1.1.7). Catalysed by alanyl-tRNA synthetase: alaS (FSB76_21550).
- L-Arginine => L-Arginyl-tRNA(Arg). ATP + L-Arginine + tRNA(Arg) <=> AMP + Diphosphate + L-Arginyl-tRNA(Arg) (R03646, EC 6.1.1.19). Catalysed by arginyl-tRNA synthetase: FSB76_00130.
- L-Asparagine => L-Asparaginyl-tRNA(Asn). ATP + L-Asparagine + tRNA(Asn) <=> AMP + Diphosphate + L-Asparaginyl-tRNA(Asn) (R03648, EC 6.1.1.22). Catalysed by asparaginyl-tRNA synthetase: asnS (FSB76_09400).
- L-Asparaginyl-tRNA(Asn) => L-Aspartyl-tRNA(Asn). L-Asparaginyl-tRNA(Asn) + L-Glutamate + Orthophosphate + ADP <=> L-Aspartyl-tRNA(Asn) + L-Glutamine + ATP + H2O (R04212, EC 6.3.5.6). Catalysed by aspartyl-tRNA(Asn)/glutamyl-tRNA(Gln) amidotransferase subunit A: gatA (FSB76_18545); aspartyl-tRNA(Asn)/glutamyl-tRNA(Gln) amidotransferase subunit B: gatB (FSB76_21555); aspartyl-tRNA(Asn)/glutamyl-tRNA(Gln) amidotransferase subunit C: gatC (FSB76_03020).
- L-Cysteine => L-Cysteinyl-tRNA(Cys). ATP + L-Cysteine + tRNA(Cys) <=> AMP + Diphosphate + L-Cysteinyl-tRNA(Cys) (R03650, EC 6.1.1.16). Catalysed by cysteinyl-tRNA synthetase: FSB76_14155.
- L-Glutamine => Glutaminyl-tRNA. ATP + L-Glutamine + tRNA(Gln) <=> AMP + Diphosphate + Glutaminyl-tRNA (R03652, EC 6.1.1.18). Catalysed by glutaminyl-tRNA synthetase: FSB76_13235.
- Glutaminyl-tRNA => L-Glutamyl-tRNA(Gln). Glutaminyl-tRNA + L-Glutamate + Orthophosphate + ADP <=> L-Glutamyl-tRNA(Gln) + L-Glutamine + ATP + H2O (R03905, EC 6.3.5.7). Catalysed by aspartyl-tRNA(Asn)/glutamyl-tRNA(Gln) amidotransferase subunit A: gatA; aspartyl-tRNA(Asn)/glutamyl-tRNA(Gln) amidotransferase subunit B: gatB; aspartyl-tRNA(Asn)/glutamyl-tRNA(Gln) amidotransferase subunit C: gatC.
- Glycine => Glycyl-tRNA(Gly). ATP + Glycine + tRNA(Gly) <=> AMP + Diphosphate + Glycyl-tRNA(Gly) (R03654, EC 6.1.1.14). Catalysed by glycyl-tRNA synthetase: FSB76_06650.
- L-Histidine => L-Histidyl-tRNA(His). ATP + L-Histidine + tRNA(His) <=> AMP + Diphosphate + L-Histidyl-tRNA(His) (R03655, EC 6.1.1.21). Catalysed by histidyl-tRNA synthetase: FSB76_06360.
- L-Isoleucine => L-Isoleucyl-tRNA(Ile). ATP + L-Isoleucine + tRNA(Ile) <=> AMP + Diphosphate + L-Isoleucyl-tRNA(Ile) (R03656, EC 6.1.1.5). Catalysed by isoleucyl-tRNA synthetase: FSB76_16315.
- L-Lysine => L-Lysyl-tRNA. ATP + L-Lysine + tRNA(Lys) <=> AMP + Diphosphate + L-Lysyl-tRNA (R03658, EC 6.1.1.6). Catalysed by lysyl-tRNA synthetase, class II: lysS (FSB76_28085).
- L-Methionine => L-Methionyl-tRNA. ATP + L-Methionine + tRNA(Met) <=> AMP + Diphosphate + L-Methionyl-tRNA (R03659, EC 6.1.1.10). Catalysed by methionyl-tRNA synthetase: metG (FSB76_12805).
- L-Methionyl-tRNA + 10-Formyltetrahydrofolate <=> Tetrahydrofolate + N-Formylmethionyl-tRNA (R03940, EC 2.1.2.9). Catalysed by methionyl-tRNA formyltransferase: FSB76_06195, FSB76_28290.
- L-Phenylalanine => L-Phenylalanyl-tRNA(Phe). ATP + L-Phenylalanine + tRNA(Phe) <=> AMP + Diphosphate + L-Phenylalanyl-tRNA(Phe) (R03660, EC 6.1.1.20). Catalysed by phenylalanyl-tRNA synthetase alpha chain: pheS (FSB76_11495); phenylalanyl-tRNA synthetase beta chain: FSB76_19650.
- L-Proline => L-Prolyl-tRNA(Pro). ATP + L-Proline + tRNA(Pro) <=> AMP + Diphosphate + L-Prolyl-tRNA(Pro) (R03661, EC 6.1.1.15). Catalysed by prolyl-tRNA synthetase: FSB76_22075.
- L-Serine => L-Seryl-tRNA(Ser). ATP + L-Serine + tRNA(Ser) <=> AMP + Diphosphate + L-Seryl-tRNA(Ser) (R03662, EC 6.1.1.11). Catalysed by seryl-tRNA synthetase: serS (FSB76_13710).
- L-Threonine => L-Threonyl-tRNA(Thr). ATP + L-Threonine + tRNA(Thr) <=> AMP + Diphosphate + L-Threonyl-tRNA(Thr) (R03663, EC 6.1.1.3). Catalysed by threonyl-tRNA synthetase: thrS (FSB76_31730).
- L-Tryptophan => L-Tryptophanyl-tRNA(Trp). ATP + L-Tryptophan + tRNA(Trp) <=> AMP + Diphosphate + L-Tryptophanyl-tRNA(Trp) (R03664, EC 6.1.1.2). Catalysed by tryptophanyl-tRNA synthetase: trpS (FSB76_03005).
- L-Valine => L-Valyl-tRNA(Val). ATP + L-Valine + tRNA(Val) <=> AMP + Diphosphate + L-Valyl-tRNA(Val) (R03665, EC 6.1.1.9). Catalysed by valyl-tRNA synthetase: FSB76_06125.
- L-Aspartate => L-Aspartyl-tRNA(Asp). tRNA(Asp) + L-Aspartate + ATP <=> L-Aspartyl-tRNA(Asp) + Diphosphate + AMP (R05577, EC 6.1.1.12). Catalysed by aspartyl-tRNA synthetase: aspS (FSB76_12100).
- L-Glutamate => L-Glutamyl-tRNA(Glu). tRNA(Glu) + L-Glutamate + ATP <=> L-Glutamyl-tRNA(Glu) + Diphosphate + AMP (R05578, EC 6.1.1.17). Catalysed by glutamyl-tRNA synthetase: FSB76_13965.
- L-Serine => L-Seryl-tRNA(Sec). ATP + L-Serine + tRNA(Sec) <=> AMP + Diphosphate + L-Seryl-tRNA(Sec) (R08218, EC 6.1.1.11). Catalysed by seryl-tRNA synthetase: serS.
- L-Seryl-tRNA(Sec) => L-Selenocysteinyl-tRNA(Sec). L-Seryl-tRNA(Sec) + Selenophosphoric acid <=> L-Selenocysteinyl-tRNA(Sec) + Orthophosphate (R08219, EC 2.9.1.1). Catalysed by L-seryl-tRNA(Ser) seleniumtransferase: FSB76_21220.

[Other genes on the map]
- FSB76_12800: tRNA-Arg [K14219]
- FSB76_08600: tRNA-Cys [K14222]
- FSB76_16205: tRNA-Ile [K14227]
- FSB76_27595: tRNA-Ile [K14227]
- FSB76_19765: tRNA-Trp [K14235]

The pathway described above: Aminoacyl-tRNA biosynthesis - Mucilaginibacter ginsenosidivorax
KEGG pathway mgk00970
Class: Genetic Information Processing > Translation
